Fatty acids biosynthesis in Caproicibacter fermentans 7D4C2

Genome GCF_014303955.1 (Clostridia); 13 of 15 orthologous groups present.

- AccA, Acetyl-CoA carboxylase alpha subunit (COG0825; EC 6.4.1.2): HCR03_RS01315 (WP_139104041.1, 274 aa)
- AccB, Biotin carboxyl carrier protein (COG0511): HCR03_RS01295 (WP_207645026.1, 144 aa)
- AccD, Acetyl-CoA carboxylase beta subunit (COG0777; EC 6.4.1.2): HCR03_RS01310 (WP_066644399.1, 289 aa)
- FabD, Malonyl CoA-acyl carrier protein transacylase (COG0331; EC 2.3.1.39): HCR03_RS01275 (WP_187036328.1, 307 aa)
- FabH, 3-oxoacyl-[acyl-carrier-protein] synthase III (COG0332; EC 2.3.1.41;EC 2.3.1.180): HCR03_RS01260 (WP_187036326.1, 321 aa)
- FabG, 3-oxoacyl-[acyl-carrier-protein] reductase (COG1028; EC 1.1.1.100): HCR03_RS01280 (WP_066644387.1, 246 aa), HCR03_RS02600 (WP_187036569.1, 266 aa), HCR03_RS04000 (WP_066644770.1, 258 aa), HCR03_RS05410 (WP_066648000.1, 300 aa), HCR03_RS06415 (WP_228725181.1, 281 aa), HCR03_RS12675 (WP_066646907.1, 257 aa), HCR03_RS13110 (WP_187034599.1, 241 aa), HCR03_RS17675 (WP_156989647.1, 262 aa)
- FabA, 3-hydroxymyristoyl/3-hydroxydecanoyl-[acyl carrier protein] dehydratase (COG0764; EC 4.2.1.59): HCR03_RS01300 (WP_187036332.1, 141 aa)
- FabB, 3-oxoacyl-[acyl-carrier-protein] synthase (COG0304; EC 2.3.1.41): HCR03_RS01290 (WP_187036330.1, 413 aa)
- PaaJ, Acetyl-CoA acetyltransferase (COG0183; EC 2.3.1.9): HCR03_RS03715 (WP_066644039.1, 394 aa), HCR03_RS18520 (WP_187035847.1, 394 aa)
- FadB, 3-hydroxyacyl-CoA dehydrogenase (COG1250; EC 1.1.1.35): HCR03_RS03705 (WP_066644040.1, 279 aa)
- CaiD, Enoyl-CoA hydratase/carnithine racemase (COG1024; EC 4.2.1.17;EC 4.2.1.149): HCR03_RS03710 (WP_066644230.1, 258 aa), HCR03_RS12900 (WP_187034555.1, 259 aa)
- CaiA, Acyl-CoA dehydrogenase (COG1960; EC 1.3.99.-): HCR03_RS01845 (WP_187036418.1, 635 aa), HCR03_RS03700 (WP_066644041.1, 379 aa), HCR03_RS03815 (WP_187036701.1, 382 aa), HCR03_RS18965 (WP_066643675.1, 380 aa)
- AcpP, Acyl carrier protein (COG0236): HCR03_RS01265 (WP_066644379.1, 73 aa), HCR03_RS08610 (WP_187037693.1, 85 aa)
Not found in this genome: AccC (COG0439), FabI (COG0623)
